Organism: Mycolicibacterium helvum. Proteins placed by automatic annotation (unreviewed entries).

Sub-pathway: glycine from L-serine
Step 1 of 1: glycine hydroxymethyltransferase (EC 2.1.2.1). Genes: glyA (MHEL_10230, A0A7I7T1G7), glyA2 (MHEL_37910, A0A7I7T8Y8)
  (6R)-5,10-methylene-5,6,7,8-tetrahydrofolate + glycine + H2O = (6S)-5,6,7,8-tetrahydrofolate + L-serine [RHEA:15481]

Pathway: glycine biosynthesis (amino-acid biosynthesis) in Mycolicibacterium helvum.
